Pyrroloquinoline quinone biosynthesis in Billgrantia tianxiuensis

Class: Cofactor biosynthesis. Proteins placed by automatic annotation (unreviewed entries).

Member: pyrroloquinoline-quinone synthase (EC 1.3.3.11). Genes: pqqC (EKK97_18150, A0A6I6STM8)
  6-(2-amino-2-carboxyethyl)-7,8-dioxo-1,2,3,4,7,8-hexahydroquinoline-2,4-dicarboxylate + 3 O2 = pyrroloquinoline quinone + 2 H2O2 + 2 H2O + H(+) [RHEA:10692]
Member: PqqA peptide cyclase (EC 1.21.98.4). Genes: pqqE (EKK97_04775, A0A6I6SR23), pqqE (EKK97_20955, A0A6I6SUH8), pqqE (EKK97_18140, A0A6I6SV81)
  [PQQ precursor protein] + S-adenosyl-L-methionine = E-Y cross-linked-[PQQ precursor protein] + 5'-deoxyadenosine + L-methionine + H(+) [RHEA:56836]
Other members. Genes: pqqB (EKK97_18155, A0A6I6SR25), pqqD (EKK97_18145, A0A6I6SR99), pqqD (EKK97_20950, A0A6I6SS89), pqqA (EKK97_04765, A0A6I6STD7), pqqD (EKK97_04770, A0A6I6SVC9), pqqB (EKK97_20940, A0A6I6SW37), pqqA (EKK97_20935, A0A6I6SWI2), pqqA (EKK97_18160, A0A6I6SX29)
